Minicystis-rosea (paromita98/RECONSTRUCTION-OF-GENOME-SCALE-METABOLIC-MODEL): umbelliferone biosynthesis
Organism: Minicystis rosea
6 reactions and 5 genes.

1. 4-Coumarate:CoA ligase (AMP-forming) (rxn01182_c0), EC 6.2.1.12
   ATP + CoA + 4-Coumarate -> H+ + AMP + PPi + 4-Coumaroyl-CoA  (cytosol)
   Genes: NZ_CP016211_1_5548395_5550164

2. Caffeate:CoA ligase (AMP-forming) (rxn01427_c0), EC 6.2.1.12
   ATP + CoA + Caffeate -> H+ + AMP + PPi + Caffeoyl-CoA  (cytosol)
   Genes: NZ_CP016211_1_5548395_5550164

3. Ferulate:CoA ligase (AMP-forming) (rxn01571_c0), EC 6.2.1.12
   ATP + CoA + Ferulate -> H+ + AMP + PPi + Feruloyl-CoA  (cytosol)
   Genes: NZ_CP016211_1_13304001_13305551 or NZ_CP016211_1_4373717_4372296 or NZ_CP016211_1_5282136_5280625 or NZ_CP016211_1_5548395_5550164 or NZ_CP016211_1_8035431_8036960

4. Sinapate:CoA ligase (AMP-forming) (rxn01590_c0), EC 6.2.1.12
   ATP + CoA + Sinapate -> H+ + AMP + PPi + Sinapoyl-CoA  (cytosol)
   Genes: NZ_CP016211_1_5548395_5550164

5. trans-Cinnamate:CoA ligase (AMP-forming) (rxn01613_c0), EC 6.2.1.12
   ATP + CoA + (E)-Cinnamate -> H+ + AMP + PPi + Cinnamoyl-CoA  (cytosol)
   Genes: NZ_CP016211_1_5548395_5550164

6. 4-coumarate:CoA ligase (AMP-forming) (rxn04437_c0), EC 6.2.1.12
   ATP + CoA + 5-Hydroxyferulate -> AMP + PPi + 5-Hydroxyferuloyl-CoA  (cytosol)
   Genes: NZ_CP016211_1_5548395_5550164

Genes: NZ_CP016211_1_5548395_5550164, NZ_CP016211_1_13304001_13305551, NZ_CP016211_1_4373717_4372296, NZ_CP016211_1_5282136_5280625, NZ_CP016211_1_8035431_8036960